One subsystem of EMBL GEMs Novosphingobium nitrogenifigens DSM 19370, a genome-scale metabolic model of Novosphingobium nitrogenifigens DSM 19370: 10 reactions and 15 genes.
The model file names no subsystems; reactions are grouped by the subsystem or pathway that their identifiers have in BiGG, VMH, KEGG or MetaCyc, so a group may be only a fragment of its pathway.

reaction | equation | compartment | EC | gene rule | PMID
Allantoinase | Allantoin + H2O → Allantoate + H+ | cytosol | 3.5.2.5 | WP_008069946.1 | -
GLYCL 2 | CO2 + 5,10-Methylenetetrahydrofolate + NADH + Ammonium → Glycine + NAD+ + 5,6,7,8-Tetrahydrofolate | cytosol | 2.1.2.10 | WP_008066595.1 or WP_008067927.1 | -
Carboxylic acid dissociation | CO2 + H2O ⇌ Carbonic acid | cytosol | - | WP_008066016.1 | -
Nitrous oxide reductase (nadh) | H+ + Nitrous oxide + NADH → H2O + NAD+ + Nitrogen | cytosol | 1.7.99.6 | WP_008070665.1 | -
Nitrogenase | 16 ATP + 16 H2O + 4 Ferredoxin (reduced form 4:2) + Nitrogen → 16 ADP + 6 H+ + H2 + 2 Ammonium + 16 Phosphate + 4 Ferredoxin (oxidized form 4:2) | cytosol | - | WP_008065011.1 and WP_008065013.1 and WP_008065014.1 and WP_008065015.1 and WP_008065016.1 and WP_008065033.1 and WP_018076052.1 | -
Nitrate reductase (Menaquinol-8) (periplasm) | Menaquinol 8 [cytosol] + Nitrate [periplasm] → Menaquinone 8 [cytosol] + H2O [periplasm] + Nitrite [periplasm] | several | 1.7.99.4 | - | -
Nitric oxide dioxygenase | NADH + 2 Nitric oxide + 2 O2 → H+ + NAD+ + 2 Nitrate | cytosol | 1.14.12.17 | WP_008071968.1 | -
Ferredoxin-nitrate reductase | 2 H+ + Nitrate + 2 Reduced ferredoxin → H2O + Nitrite + 2 Oxidized ferredoxin | cytosol | 1.7.7.2 | WP_008071908.1 | -
Nitric oxide dioxygenase | NADPH + 2 Nitric oxide + 2 O2 → H+ + NADP+ + 2 Nitrate | cytosol | 1.14.12.17 | WP_008071968.1 | -
Ureidoglycolate hydrolase | 2 H+ + H2O + (-)-Ureidoglycolate → CO2 + Glyoxylate + 2 Ammonium | cytosol | 3.5.3.19 | WP_008069931.1 | -

Genes: WP_008069946.1, WP_008066595.1, WP_008067927.1, WP_008066016.1, WP_008070665.1, WP_008071908.1, WP_008065011.1, WP_008065013.1, WP_008065014.1, WP_008065015.1, WP_008065016.1, WP_008065033.1, WP_018076052.1, WP_008071968.1, WP_008069931.1

Subsystem: Nitrogen metabolism